EMBL GEMs Thermodesulfobium narugense DSM 14796: Membrane Lipid Metabolism
Organism: Thermodesulfobium narugense DSM 14796
26 reactions and 10 genes.
The model file names no subsystems; reactions are grouped by the subsystem or pathway that their identifiers have in BiGG, VMH, KEGG or MetaCyc, so a group may be only a fragment of its pathway.

1. Acetyl-CoA carboxylase (ACCOAC), EC 6.4.1.2
   Acetyl-CoA + ATP + Bicarbonate → ADP + H+ + Malonyl-CoA + Phosphate  (cytosol)
   Genes: WP_013755498.1 and WP_013755499.1 and WP_013756692.1 and WP_013756693.1

2. Malonyl-CoA-ACP transacylase (MCOATA), EC 2.3.1.86
   Acyl carrier protein + Malonyl-CoA ⇌ CoA + Malonyl-[acyl-carrier protein]  (cytosol)
   Genes: WP_013756771.1 or (WP_013756769.1 and WP_013756771.1)

3. Beta-ketoacyl-ACP synthase (KAS14), EC 2.3.1.86
   Acetyl-ACP + H+ + Malonyl-[acyl-carrier protein] → Acyl carrier protein + Acetoacetyl-ACP + CO2  (cytosol)
   Genes: WP_013756767.1 or WP_013756772.1

4. Acetyl-CoA ACP transacylase (ACOATA), EC 2.3.1.86
   Acyl carrier protein + Acetyl-CoA ⇌ Acetyl-ACP + CoA  (cytosol)
   Genes: WP_013756767.1 or WP_013756772.1 or (WP_013756769.1 and WP_013756772.1)

5. Beta-ketoacyl-ACP synthase (2) (KAS15), EC 2.3.1.180
   Acetyl-CoA + H+ + Malonyl-[acyl-carrier protein] → Acetoacetyl-ACP + CO2 + CoA  (cytosol)
   Genes: WP_013756767.1 or WP_013756772.1

6. Malonyl-ACP decarboxylase (MACPD), EC 4.1.1.87
   H+ + Malonyl-[acyl-carrier protein] → Acetyl-ACP + CO2  (cytosol)
   Genes: WP_013756767.1 or WP_013756772.1

7. 3-cis-2-trans-enoyl-CoA isomerase (CTECOAI6), EC 5.3.3.8
   Tetradecenoyl-CoA (n-C14:1CoA) ⇌ Trans-Tetradec-2-enoyl-CoA  (cytosol)
   Genes: WP_013755427.1

8. 3-cis-2-trans-enoyl-CoA isomerase (CTECOAI7), EC 5.3.3.8
   Hexadecenoyl-CoA (n-C16:1CoA) ⇌ Trans-Hexadec-2-enoyl-CoA  (cytosol)
   Genes: WP_013755427.1

9. 3-cis-2-trans-enoyl-CoA isomerase (CTECOAI8), EC 5.3.3.8
   Octadecenoyl-CoA (n-C18:1CoA) ⇌ Trans-Octadec-2-enoyl-CoA  (cytosol)
   Genes: WP_013755427.1

10. 3-hydroxyacyl-CoA dehydratase (3-hydroxyoctadecanoyl-CoA) (ECOAH8), EC 4.2.1.134
   (S)-3-Hydroxyoctadecanoyl-CoA ⇌ H2O + Trans-Octadec-2-enoyl-CoA  (cytosol)
   Genes: WP_013755442.1

11. 3-hydroxyacyl-CoA dehydrogenase (acetoacetyl-CoA) (HACD1), EC 1.1.1.35
   Acetoacetyl-CoA + H+ + NADH ⇌ (S)-3-Hydroxybutanoyl-CoA + NAD+  (cytosol)

12. 3-hydroxyacyl-CoA dehydrogenase (acetoacetyl-CoA) (HACD1i), EC 1.1.1.35
   (S)-3-Hydroxybutanoyl-CoA + NAD+ → Acetoacetyl-CoA + H+ + NADH  (cytosol)
   Genes: WP_013755427.1

13. 3-hydroxyacyl-CoA dehydrogenase (3-oxohexanoyl-CoA) (HACD2), EC 1.1.1.35
   3-Oxohexanoyl-CoA + H+ + NADH ⇌ (S)-3-Hydroxyhexanoyl-CoA + NAD+  (cytosol)

14. 3-hydroxyacyl-CoA dehydrogenase (3-oxohexanoyl-CoA) (HACD2i), EC 1.1.1.35
   (S)-3-Hydroxyhexanoyl-CoA + NAD+ → 3-Oxohexanoyl-CoA + H+ + NADH  (cytosol)
   Genes: WP_013755427.1

15. 3-hydroxyacyl-CoA dehydrogenase (3-oxooctanoyl-CoA) (HACD3), EC 1.1.1.35
   3-Oxooctanoyl-CoA + H+ + NADH ⇌ (S)-3-Hydroxyoctanoyl-CoA + NAD+  (cytosol)

16. 3-hydroxyacyl-CoA dehydrogenase (3-oxooctanoyl-CoA) (HACD3i), EC 1.1.1.35
   (S)-3-Hydroxyoctanoyl-CoA + NAD+ → 3-Oxooctanoyl-CoA + H+ + NADH  (cytosol)
   Genes: WP_013755427.1

17. 3-hydroxyacyl-CoA dehydrogenase (3-oxodecanoyl-CoA) (HACD4), EC 1.1.1.35
   3-Oxodecanoyl-CoA + H+ + NADH ⇌ (S)-3-Hydroxydecanoyl-CoA + NAD+  (cytosol)

18. 3-hydroxyacyl-CoA dehydrogenase (3-oxodecanoyl-CoA) (HACD4i), EC 1.1.1.35
   (S)-3-Hydroxydecanoyl-CoA + NAD+ → 3-Oxodecanoyl-CoA + H+ + NADH  (cytosol)
   Genes: WP_013755427.1

19. 3-hydroxyacyl-CoA dehydrogenase (3-oxododecanoyl-CoA) (HACD5), EC 1.1.1.35
   3-Oxododecanoyl-CoA + H+ + NADH ⇌ (S)-3-Hydroxydodecanoyl-CoA + NAD+  (cytosol)

20. 3-hydroxyacyl-CoA dehydrogenase (3-oxododecanoyl-CoA) (HACD5i), EC 1.1.1.35
   (S)-3-Hydroxydodecanoyl-CoA + NAD+ → 3-Oxododecanoyl-CoA + H+ + NADH  (cytosol)
   Genes: WP_013755427.1

21. 3-hydroxyacyl-CoA dehydrogenase (3-oxotetradecanoyl-CoA) (HACD6), EC 1.1.1.35
   3-Oxotetradecanoyl-CoA + H+ + NADH ⇌ (S)-3-Hydroxytetradecanoyl-CoA + NAD+  (cytosol)

22. 3-hydroxyacyl-CoA dehydrogenase (3-oxotetradecanoyl-CoA) (HACD6i), EC 1.1.1.35
   (S)-3-Hydroxytetradecanoyl-CoA + NAD+ → 3-Oxotetradecanoyl-CoA + H+ + NADH  (cytosol)
   Genes: WP_013755427.1

23. 3-hydroxyacyl-CoA dehydrogenase (3-oxohexadecanoyl-CoA) (HACD7), EC 1.1.1.35
   3-Oxohexadecanoyl-CoA + H+ + NADH ⇌ (S)-3-Hydroxyhexadecanoyl-CoA + NAD+  (cytosol)

24. 3-hydroxyacyl-CoA dehydrogenase (3-oxohexadecanoyl-CoA) (HACD7i), EC 1.1.1.35
   (S)-3-Hydroxyhexadecanoyl-CoA + NAD+ → 3-Oxohexadecanoyl-CoA + H+ + NADH  (cytosol)
   Genes: WP_013755427.1

25. 3-hydroxyacyl-CoA dehydrogenase (3-oxooctadecanoyl-CoA), peroxisomal (HACD8), EC 1.1.1.35
   3-Oxooctadecanoyl-CoA + H+ + NADH ⇌ (S)-3-Hydroxyoctadecanoyl-CoA + NAD+  (cytosol)

26. 3-hydroxyacyl-CoA dehydrogenase (3-oxooctadecanoyl-CoA) (HACD8i), EC 1.1.1.35
   (S)-3-Hydroxyoctadecanoyl-CoA + NAD+ → 3-Oxooctadecanoyl-CoA + H+ + NADH  (cytosol)
   Genes: WP_013755427.1

Genes: WP_013755498.1, WP_013755499.1, WP_013756692.1, WP_013756693.1, WP_013756767.1, WP_013756772.1, WP_013756769.1, WP_013755427.1, WP_013755442.1, WP_013756771.1